# A0A0R4J0A4
Organism: Mus musculus (translated from human by orthology)
Evidence: text mining, prediction, high-throughput screens or automatic expansion of pathway diagrams; not curated as such by hand
Identifier: A0A0R4J0A4

Text-mined or predicted regulation:
- Insr (Insulin receptor) acts on A0A0R4J0A4 [NetworKIN; PMID 17570479]
- Hhex (Hematopoietically-expressed homeobox protein Hhex) induces transcription of A0A0R4J0A4 [ExTRI; PMID 20176809, 22844093, 22874537]
- Arnt (Aryl hydrocarbon receptor nuclear translocator) induces transcription of A0A0R4J0A4 [ExTRI; PMID 15192019]
- Atf2 (Cyclic AMP-dependent transcription factor ATF-2) induces transcription of A0A0R4J0A4 [ExTRI; PMID 12921977]
- Ddit3 (DDIT3 upstream open reading frame protein) induces transcription of A0A0R4J0A4 [ExTRI; PMID 20515481]
- Ddit3 (DNA damage-inducible transcript 3 protein) induces transcription of A0A0R4J0A4 [ExTRI; PMID 20515481]
- Fos (Protein c-Fos) induces transcription of A0A0R4J0A4 [ExTRI, PAZAR, DoRothEA confidence D; PMID 14741347]
- Hsf1 (Heat shock factor protein 1) induces transcription of A0A0R4J0A4 [ExTRI; PMID 11734555]
- Jarid2 (Protein Jumonji) induces transcription of A0A0R4J0A4 [ExTRI; PMID 23918400]
- Jun (Transcription factor Jun) induces transcription of A0A0R4J0A4 [ExTRI; PMID 12921977]
- Myc (Myc proto-oncogene protein) induces transcription of A0A0R4J0A4 [ExTRI; PMID 16601206]
- Nkx2-1 (Homeobox protein Nkx-2.1) induces transcription of A0A0R4J0A4 [GEREDB; PMID 7997232]
- Nr2f2 (COUP transcription factor 2) represses transcription of A0A0R4J0A4 [ExTRI, GEREDB; PMID 20978203]
- Sp1 induces transcription of A0A0R4J0A4 [ExTRI; PMID 17409437]
- Sp3 (Transcription factor Sp3) induces transcription of A0A0R4J0A4 [ExTRI; PMID 17409437]
- Sp4 induces transcription of A0A0R4J0A4 [ExTRI; PMID 17409437]
- Tal1 (T-cell acute lymphocytic leukemia protein 1 homolog) induces transcription of A0A0R4J0A4 [ARACNe-GTEx, ExTRI, PAZAR, ReMap, DoRothEA confidence B; PMID 15477694]
- Tp63 (Tumor protein 63) induces transcription of A0A0R4J0A4 [ExTRI; PMID 20422012]
- Tp73 (Tumor protein p73) induces transcription of A0A0R4J0A4 [ExTRI; PMID 20422012]
- Znf354c (Zinc finger protein 354C) induces transcription of A0A0R4J0A4 [ExTRI; PMID 10669633]
- Transcription factors without a cited paper, each regulates transcription of A0A0R4J0A4: Ar, Cebpg, Foxo1, Ikzf1, Lyl1, Mef2c, Meis1, Meis2, Nanog, Pbx2, Pknox1, Pou5f1, Sox11 [ReMap, DoRothEA confidence D]; Cebpa [HOCOMOCO, PAZAR, DoRothEA confidence C]; Ctcf, Foxa1, Hnf4a, Mitf, Prdm14, Sox2, Stat1, Tfap2c [PAZAR, DoRothEA confidence D]; Erg [ARACNe-GTEx, RegNetwork, TRED, DoRothEA confidence D]; Gata2, Runx1, Spi1 [PAZAR, ReMap, DoRothEA confidence B]; Gata3 [JASPAR, PAZAR, DoRothEA confidence C]; Rela [JASPAR, ReMap, DoRothEA confidence C]